A KEGG organism pathway
Organism: Salmo trutta (river trout) (Eukaryotes > Animals > Fishes > other Teleostei)
Derived from the reference map by orthology, which does not show that the pathway is active here.

Reaction sequence 1 (genes listed for only part of it):
1) Glycine => 5-Aminolevulinate. Succinyl-CoA + Glycine <=> 5-Aminolevulinate + CoA + CO2 (R00830, EC 2.3.1.37). Catalysed by 5-aminolevulinate synthase: alas2 (115166040), 115168389.
2) 5-Aminolevulinate => Porphobilinogen. Reaction R00036. No gene is listed for this step.
3) Porphobilinogen => Hydroxymethylbilane. 4 Porphobilinogen + H2O <=> Hydroxymethylbilane + 4 Ammonia (R00084, EC 2.5.1.61). Catalysed by hydroxymethylbilane synthase: hmbsa (115154961), 115162949, hmbsb (115205906).
4) Hydroxymethylbilane => Uroporphyrinogen III. Hydroxymethylbilane <=> Uroporphyrinogen III + H2O (R03165, EC 4.2.1.75). Catalysed by uroporphyrinogen-III synthase: 115184969.
5) Uroporphyrinogen III => Coproporphyrinogen III. Reaction R03197. No gene is listed for this step.
6) Coproporphyrinogen III => Protoporphyrinogen IX. Coproporphyrinogen III + Oxygen <=> Protoporphyrinogen IX + 2 CO2 + 2 H2O (R03220, EC 1.3.3.3). Catalysed by coproporphyrinogen III oxidase: cpox (115151552).
7) Protoporphyrinogen IX => Protoporphyrin. Reaction R03222. No gene is listed for this step.
8) Protoporphyrin => Heme. Protoporphyrin + Fe2+ <=> Heme + 2 H+ (R00310, EC 4.98.1.1). Catalysed by protoporphyrin/coproporphyrin ferrochelatase: fech (115160156).

Further reactions:
  L-Glutamate => L-Glutamyl-tRNA(Glu). tRNA(Glu) + L-Glutamate + ATP <=> L-Glutamyl-tRNA(Glu) + Diphosphate + AMP (R05578, EC 6.1.1.17). Catalysed by bifunctional glutamyl/prolyl-tRNA synthetase: eprs1 (115162607), 115202798.
  Cob(II)yrinate a,c diamide => Adenosyl cobyrinate a,c diamide. 2 ATP + 2 Cob(II)yrinate a,c diamide + [Reduced NADPH---hemoprotein reductase] <=> 2 Triphosphate + 2 Adenosyl cobyrinate a,c diamide + [Oxidized NADPH---hemoprotein reductase] (R12184, EC 2.5.1.17). Catalysed by cob(I)alamin adenosyltransferase: mmab (115199807).
  Coproporphyrin III => Fe-coproporphyrin III. Fe-coproporphyrin III + 2 H+ <=> Coproporphyrin III + Fe2+ (R11329, EC 4.99.1.9). Catalysed by protoporphyrin/coproporphyrin ferrochelatase: fech.
  Cob(I)yrinate a,c diamide => Adenosyl cobyrinate a,c diamide. Cob(I)yrinate a,c diamide + ATP <=> Adenosyl cobyrinate a,c diamide + Triphosphate (R05220, EC 2.5.1.17). Catalysed by cob(I)alamin adenosyltransferase: mmab.
  Fe2+ => Fe3+. Oxygen + 4 Fe2+ + 4 H+ <=> 4 Fe3+ + 2 H2O (R00078, EC 1.16.3.1). Catalysed by ferritin heavy chain: zgc:56095 (115160449), fth1a (115167107), 115170834, 115170835, 115170836, 115170837, 115170838, 115170839, 115170840, 115170841, 115170842, 115170844, 115170846, 115170847, 115170848, 115197719, 115203221; ceruloplasmin: cp (115158814); hephaestin: hephl1b (115204688); frataxin: fxn (115200535).
  Biliverdin => Bilirubin. Bilirubin + NAD+ <=> Biliverdin + NADH + H+ (R02391, EC 1.3.1.24). Catalysed by biliverdin reductase / flavin reductase: blvrb (115163034), 115205994.
  Bilirubin => Bilirubin beta-diglucuronide. 2 UDP-glucuronate + Bilirubin <=> 2 UDP + Bilirubin beta-diglucuronide (R02389, EC 2.4.1.17). Catalysed by glucuronosyltransferase: 115149535, 115153822, 115155904, 115156056, 115159965, 115167324, 115170273, ugt5g1 (115194347), 115197690.
  Bilirubin beta-diglucuronide => D-Urobilinogen. Bilirubin beta-diglucuronide + 2 H2O + 3 Reduced acceptor <=> D-Urobilinogen + 2 D-Glucuronate + 3 Acceptor (R04979, EC 3.2.1.31). Catalysed by beta-glucuronidase: 115148427, gusb (115153890).
  Biliverdin => Bilirubin. Bilirubin + NADP+ <=> Biliverdin + NADPH + H+ (R02393, EC 1.3.1.24). Catalysed by biliverdin reductase / flavin reductase: blvrb, 115205994.
  Heme => Cytochrome c. Cytochrome c <=> Apocytochrome c + Heme (R02480, EC 4.4.1.17). Catalysed by cytochrome c heme-lyase: 115169891.
  Heme => Heme O. Heme + H2O + trans,trans-Farnesyl diphosphate <=> Heme O + Diphosphate (R07411, EC 2.5.1.141). Catalysed by heme o synthase: cox10 (115201440).
  Heme O => Heme A. Heme O + H2O + 2 Acceptor <=> Heme A + 2 Reduced acceptor (R07412, EC 1.17.99.9). Catalysed by heme a synthase: cox15 (115152987).
  Cob(I)alamin => Cobamide coenzyme. ATP + Cob(I)alamin <=> Triphosphate + Cobamide coenzyme (R01492, EC 2.5.1.17). Catalysed by cob(I)alamin adenosyltransferase: mmab.
  Cobinamide => Adenosyl cobinamide. ATP + Cobinamide <=> Triphosphate + Adenosyl cobinamide (R07268, EC 2.5.1.17). Catalysed by cob(I)alamin adenosyltransferase: mmab.

This pathway is Porphyrin metabolism - Salmo trutta (river trout).
KEGG pathway stru00860
Class: Metabolism > Metabolism of cofactors and vitamins

Modules complete in this genome:
  Heme biosynthesis, animals and fungi, glycine => heme (M00868)
